Pathway: beta-Lactam resistance - Clostridium septicum
KEGG pathway csep01501
Organism: Clostridium septicum (Prokaryotes > Bacteria > Clostridia > Clostridium)
The steps and any description are KEGG's general ones. This genome's genes are matched to them by orthology.
Class: Human Diseases > Drug resistance: antimicrobial

[Interactions and regulation (reference wiring, genes placed by orthology)]
beta-Lactam antibiotics inhibits CP523_13985 [mrcA] and CP523_01345 [mrdA].
beta-Lactam antibiotics indirectly activates CP523_09735 [oppA] group (CP523_09735 [oppA], CP523_14500 [oppA], CP523_14480 [oppB], CP523_14485 [oppC], CP523_14490 [oppD], CP523_14495 [oppF]).
CP523_09735 [oppA] group indirectly activates CP523_03815 [nagZ].

[Genes]
CP523_03815: beta-hexosaminidase [K01207; EC 3.2.1.52]
CP523_09735: peptide ABC transporter substrate-binding protein [K15580]
CP523_14500: peptide ABC transporter substrate-binding protein [K15580]
CP523_14480: ABC transporter permease [K15581]
CP523_14485: ABC transporter permease [K15582]
CP523_14490: ABC transporter ATP-binding protein [K15583]
CP523_14495: ABC transporter ATP-binding protein [K10823]
CP523_13985: peptidase [K05366; EC 2.4.99.28, 3.4.16.4]
CP523_01345: penicillin-binding protein [K05515; EC 3.4.16.4]
